Glycerolipid metabolism - Actinoalloteichus sp. GBA129-24
KEGG pathway acti00561
Organism: Actinoalloteichus sp. GBA129-24 (Prokaryotes > Bacteria > Actinomycetota > Actinoalloteichus)
Projected from a reference pathway through KEGG orthologs, so not all of it need apply to this organism.
Class: Metabolism > Lipid metabolism

Reactions:
  1-Acyl-sn-glycerol 3-phosphate => Phosphatidate. Phosphatidate + CoA <=> 1-Acyl-sn-glycerol 3-phosphate + Acyl-CoA (R02241, EC 2.3.1.51). Catalysed by 1-acyl-sn-glycerol-3-phosphate acyltransferase: UA75_08335, UA75_10045, UA75_25405.
  1,2-Diacyl-sn-glycerol => Triacylglycerol. Triacylglycerol + CoA <=> 1,2-Diacyl-sn-glycerol + Acyl-CoA (R02251, EC 2.3.1.20). Catalysed by wax synthase / diacylglycerol O-acyltransferase: UA75_27080.
  sn-Glycerol 3-phosphate => Glycerol. sn-Glycerol 3-phosphate + H2O <=> Glycerol + Orthophosphate (R00841, EC 3.1.3.21). Catalysed by glycerol-1-phosphatase: UA75_22035.
  Glycerol => sn-Glycerol 3-phosphate. ATP + Glycerol <=> ADP + sn-Glycerol 3-phosphate (R00847, EC 2.7.1.30). Catalysed by glycerol kinase: UA75_27570.
  Digalactosyl-diacylglycerol => 1,2-Diacyl-3-beta-D-galactosyl-sn-glycerol. Digalactosyl-diacylglycerol + H2O <=> 1,2-Diacyl-3-beta-D-galactosyl-sn-glycerol + D-Galactose (R04470, EC 3.2.1.22). Catalysed by alpha-galactosidase: UA75_19000.
  1,2-Diacyl-sn-glycerol => 1,2-Diacyl-3-alpha-D-glucosyl-sn-glycerol. UDP-glucose + 1,2-Diacyl-sn-glycerol <=> UDP + 1,2-Diacyl-3-alpha-D-glucosyl-sn-glycerol (R10850, EC 2.4.1.337). Catalysed by 1,2-diacylglycerol 3-alpha-glucosyltransferase: UA75_21660.
  Glycerone => Glycerone phosphate. Phosphoenolpyruvate + Glycerone <=> Pyruvate + Glycerone phosphate (R01012, EC 2.7.1.121). Catalysed by phosphoenolpyruvate---glycerone phosphotransferase subunit DhaK: UA75_07150; phosphoenolpyruvate---glycerone phosphotransferase subunit DhaL: UA75_07155; phosphoenolpyruvate---glycerone phosphotransferase subunit DhaM: UA75_07160.
  D-Glyceraldehyde <=> D-Glycerate. D-Glyceraldehyde + NAD+ + H2O <=> D-Glycerate + NADH + H+ (R01752, EC 1.2.1.3). Catalysed by aldehyde dehydrogenase (NAD+): UA75_07935, UA75_13660, UA75_14970, UA75_27945.
  D-Glycerate => 2-Phospho-D-glycerate. D-Glycerate + ATP <=> 2-Phospho-D-glycerate + ADP (R08572, EC 2.7.1.165). Catalysed by glycerate 2-kinase: UA75_22280, UA75_25585.
  Glycerol <=> D-Glyceraldehyde. Glycerol + NADP+ <=> D-Glyceraldehyde + NADPH + H+ (R01041, EC 1.1.1.2). Catalysed by alcohol dehydrogenase (NADP+): UA75_25905.
